A KEGG organism pathway
Organism: Pontimicrobium sp. SW4 (Prokaryotes > Bacteria > Bacteroidota > Pontimicrobium)
The steps and any description are KEGG's general ones. This genome's genes are matched to them by orthology.
Only part of this genome's gene assignments is listed here.

Genes:
rpoB (ABGB03_02865): DNA-directed RNA polymerase subunit beta [K03043; EC 2.7.7.6]
rpoC (ABGB03_02870): DNA-directed RNA polymerase subunit beta' [K03046; EC 2.7.7.6]

This pathway is RNA polymerase - Pontimicrobium sp. SW4.
KEGG pathway pons03020
Class: Genetic Information Processing > Transcription
